Organism: Yersinia ruckeri. Proteins placed by automatic annotation (unreviewed entries).

Sub-pathway: L-ornithine from N(2)-acetyl-L-ornithine (linear)
Step 1 of 1: acetylornithine deacetylase (EC 3.5.1.16). Genes: argE (NCTC10476_02211, A0A085U3K8)
  N(2)-acetyl-L-ornithine + H2O = L-ornithine + acetate [RHEA:15941]

Sub-pathway: N(2)-acetyl-L-ornithine from L-glutamate
Step 1 of 4: amino-acid N-acetyltransferase (EC 2.3.1.1). Genes: argA (NCTC10476_02839, A0A0A8VGA0)
  L-glutamate + acetyl-CoA = N-acetyl-L-glutamate + CoA + H(+) [RHEA:24292]
Step 2 of 4: acetylglutamate kinase (EC 2.7.2.8). Genes: argB (NCTC10476_02213, A0A0A8VI14)
  N-acetyl-L-glutamate + ATP = N-acetyl-L-glutamyl 5-phosphate + ADP [RHEA:14629]
Step 3 of 4: N-acetyl-gamma-glutamyl-phosphate reductase (EC 1.2.1.38). Genes: argC (NCTC10476_02212, A0A0A8VNP6)
  N-acetyl-L-glutamate 5-semialdehyde + phosphate + NADP(+) = N-acetyl-L-glutamyl 5-phosphate + NADPH + H(+) [RHEA:21588]
Step 4 of 4: acetylornithine transaminase (EC 2.6.1.11); succinyldiaminopimelate transaminase (EC 2.6.1.17). Genes: argD (NCTC10476_01869, A0A085U6Y8), astC (NCTC10476_00596, A0A085U888)
  N(2)-acetyl-L-ornithine + 2-oxoglutarate = N-acetyl-L-glutamate 5-semialdehyde + L-glutamate [RHEA:18049]
  N-succinyl-(2S,6S)-2,6-diaminopimelate + 2-oxoglutarate = (S)-2-succinylamino-6-oxoheptanedioate + L-glutamate [RHEA:11960]

Sub-pathway: carbamoyl phosphate from bicarbonate
Step 1 of 1: carbamoyl-phosphate synthase (glutamine-hydrolyzing) (EC 6.3.5.5). Genes: carA (NCTC10476_01510, A0A085UBH9)
  hydrogencarbonate + L-glutamine + 2 ATP + H2O = carbamoyl phosphate + L-glutamate + 2 ADP + phosphate + 2 H(+) [RHEA:18633]
  L-glutamine + H2O = L-glutamate + NH4(+) [RHEA:15889]
Step 1 of 1: carbamoyl-phosphate synthase (glutamine-hydrolyzing) (EC 6.3.5.5); carbamoyl-phosphate synthase (ammonia) (EC 6.3.4.16). Genes: carB (NCTC10476_01509, A0A085UBH8)
  hydrogencarbonate + L-glutamine + 2 ATP + H2O = carbamoyl phosphate + L-glutamate + 2 ADP + phosphate + 2 H(+) [RHEA:18633]
  hydrogencarbonate + NH4(+) + 2 ATP = carbamoyl phosphate + 2 ADP + phosphate + 2 H(+) [RHEA:18029]

Sub-pathway: L-arginine from L-ornithine and carbamoyl phosphate
Step 2 of 3: argininosuccinate synthase (EC 6.3.4.5). Genes: argG (NCTC10476_02214, A0A085U3K5)
  L-citrulline + L-aspartate + ATP = 2-(N(omega)-L-arginino)succinate + AMP + diphosphate + H(+) [RHEA:10932]
Step 3 of 3: argininosuccinate lyase (EC 4.3.2.1). Genes: argH (NCTC10476_02215, A0A085U3K4)
  2-(N(omega)-L-arginino)succinate = fumarate + L-arginine [RHEA:24020]

Not placed at a step:
Other members. Genes: argR (NCTC10476_01678, A0A085U9C2)

Pathway: L-arginine biosynthesis (amino-acid biosynthesis) in Yersinia ruckeri.
